L-valine biosynthesis in Anaerostipes caccae L1-92

Class: Amino-acid biosynthesis. Proteins placed by automatic annotation (unreviewed entries).

Sub-pathway: L-valine from pyruvate
Step 1 of 4: acetolactate synthase (EC 2.2.1.6). Genes: ilvN (ANACAC_00261, B0M9N9), ilvB (ANACAC_00262, B0M9P0), ilvB (ANACAC_01235, B0MCE4), ilvN (ANACAC_01418, B0MCX6), ilvB (ANACAC_01824, B0ME30)
  2 pyruvate + H(+) = (2S)-2-acetolactate + CO2 [RHEA:25249]
Step 2 of 4: ketol-acid reductoisomerase (NADP(+)) (EC 1.1.1.86); ketol-acid reductoisomerase [NAD(P)(+)] (EC 1.1.1.383). Genes: ilvC (ANACAC_01419, B0MCX7)
  (2R)-2,3-dihydroxy-3-methylbutanoate + NADP(+) = (2S)-2-acetolactate + NADPH + H(+) [RHEA:22068]
  (2R,3R)-2,3-dihydroxy-3-methylpentanoate + NADP(+) = (S)-2-ethyl-2-hydroxy-3-oxobutanoate + NADPH + H(+) [RHEA:13493]
Step 3 of 4: dihydroxy-acid dehydratase (EC 4.2.1.9). Genes: ilvD (ANACAC_01234, B0MCE3)
  (2R)-2,3-dihydroxy-3-methylbutanoate = 3-methyl-2-oxobutanoate + H2O [RHEA:24809]
  (2R,3R)-2,3-dihydroxy-3-methylpentanoate = (S)-3-methyl-2-oxopentanoate + H2O [RHEA:27694]
Step 3 of 4: dihydroxy-acid dehydratase (EC 4.2.1.9). Genes: ilvD (ANACAC_02187, B0MFT7)
  (2R,3R)-2,3-dihydroxy-3-methylpentanoate = (S)-3-methyl-2-oxopentanoate + H2O [RHEA:27694]
  (2R)-2,3-dihydroxy-3-methylbutanoate = 3-methyl-2-oxobutanoate + H2O [RHEA:24809]
Step 4 of 4: branched-chain-amino-acid transaminase (EC 2.6.1.42). Genes: ilvE (ANACAC_00054, B0M927)
  L-isoleucine + 2-oxoglutarate = (S)-3-methyl-2-oxopentanoate + L-glutamate [RHEA:24801]
  L-valine + 2-oxoglutarate = 3-methyl-2-oxobutanoate + L-glutamate [RHEA:24813]
  L-leucine + 2-oxoglutarate = 4-methyl-2-oxopentanoate + L-glutamate [RHEA:18321]
